A KEGG organism pathway
Organism: Neotabrizicola shimadae (Prokaryotes > Bacteria > Alphaproteobacteria > Neotabrizicola)
Genes are placed on KEGG's reference pathway by orthology. The organism may not use every step.

## Reaction sequence 1
1) Pyruvate + Thiamin diphosphate => 2-(alpha-Hydroxyethyl)thiamine diphosphate. Pyruvate + Thiamin diphosphate <=> 2-(alpha-Hydroxyethyl)thiamine diphosphate + CO2 (R00014, EC 1.2.4.1). Catalysed by pyruvate dehydrogenase E1 component subunit alpha: pdhA (JO391_05115); pyruvate dehydrogenase E1 component subunit beta: JO391_05110.
2) 2-(alpha-Hydroxyethyl)thiamine diphosphate + Enzyme N6-(lipoyl)lysine <=> [Dihydrolipoyllysine-residue acetyltransferase] S-acetyldihydrolipoyllysine + Thiamin diphosphate (R03270, EC 1.2.4.1). Catalysed by pyruvate dehydrogenase E1 component subunit alpha: pdhA; pyruvate dehydrogenase E1 component subunit beta: JO391_05110.
3) [Dihydrolipoyllysine-residue acetyltransferase] S-acetyldihydrolipoyllysine <=> Acetyl-CoA + Enzyme N6-(dihydrolipoyl)lysine. Acetyl-CoA + Enzyme N6-(dihydrolipoyl)lysine <=> CoA + [Dihydrolipoyllysine-residue acetyltransferase] S-acetyldihydrolipoyllysine (R02569, EC 2.3.1.12). Catalysed by pyruvate dehydrogenase E2 component (dihydrolipoyllysine-residue acetyltransferase): JO391_05105.
  Alternative to steps 1-3: Pyruvate => Acetyl-CoA. Pyruvate + CoA + NAD+ <=> Acetyl-CoA + CO2 + NADH + H+ (R00209, EC 1.2.1.104). Catalysed by pyruvate dehydrogenase E1 component subunit alpha: pdhA; pyruvate dehydrogenase E1 component subunit beta: JO391_05110; dihydrolipoyl dehydrogenase: lpdA (JO391_19885), lpdA (JO391_07820); pyruvate dehydrogenase E2 component (dihydrolipoyllysine-residue acetyltransferase): JO391_05105.
4) Enzyme N6-(dihydrolipoyl)lysine <=> Enzyme N6-(lipoyl)lysine. Enzyme N6-(dihydrolipoyl)lysine + NAD+ <=> Enzyme N6-(lipoyl)lysine + NADH + H+ (R07618, EC 1.8.1.4). Catalysed by dihydrolipoyl dehydrogenase: lpdA.

## Reaction sequence 2
1) (S)-Malate <=> Pyruvate + CO2. (S)-Malate + NADP+ <=> Pyruvate + CO2 + NADPH + H+ (R00216, EC 1.1.1.40). Catalysed by malate dehydrogenase (oxaloacetate-decarboxylating)(NADP+): JO391_13985, JO391_15880.
2) Pyruvate <=> Phosphoenolpyruvate. ATP + Pyruvate + Orthophosphate <=> AMP + Phosphoenolpyruvate + Diphosphate (R00206, EC 2.7.9.1). Catalysed by pyruvate, orthophosphate dikinase: JO391_11370.

## Further reactions
  Acetyl phosphate <=> Acetate. ATP + Acetate <=> ADP + Acetyl phosphate (R00315, EC 2.7.2.1). Catalysed by acetate kinase: JO391_00265, JO391_11150.
  Oxaloacetate <=> (S)-Malate. (S)-Malate + NAD+ <=> Oxaloacetate + NADH + H+ (R00342, EC 1.1.1.37). Catalysed by malate dehydrogenase: mdh (JO391_19950).
  Pyruvate <=> Phosphoenolpyruvate. ATP + Pyruvate + H2O <=> AMP + Phosphoenolpyruvate + Orthophosphate (R00199, EC 2.7.9.2). Catalysed by pyruvate, water dikinase: JO391_15225, JO391_15230.
  Phosphoenolpyruvate => Pyruvate. ATP + Pyruvate <=> ADP + Phosphoenolpyruvate (R00200, EC 2.7.1.40). Catalysed by pyruvate kinase: pyk (JO391_12715), JO391_07455.
  Acetate <=> Acetyl adenylate. ATP + Acetate <=> Diphosphate + Acetyl adenylate (R00316, EC 6.2.1.1). Catalysed by acetyl-CoA synthetase: acs (JO391_19320).
  Acetyl adenylate <=> Acetyl-CoA. Acetyl adenylate + CoA <=> AMP + Acetyl-CoA (R00236, EC 6.2.1.1). Catalysed by acetyl-CoA synthetase: acs.
  Acetyl-CoA => Acetoacetyl-CoA. 2 Acetyl-CoA <=> CoA + Acetoacetyl-CoA (R00238, EC 2.3.1.9). Catalysed by acetyl-CoA C-acetyltransferase: bktB (JO391_14395), JO391_14755, JO391_03085, JO391_06190.
  Acetyl-CoA => (S)-Malate. (S)-Malate + CoA <=> Acetyl-CoA + H2O + Glyoxylate (R00472, EC 2.3.3.9). Catalysed by malate synthase: JO391_06750.
  Pyruvate => Oxaloacetate. ATP + Pyruvate + HCO3- <=> ADP + Orthophosphate + Oxaloacetate (R00344, EC 6.4.1.1). Catalysed by pyruvate carboxylase: JO391_02300.
  Acetyl-CoA => Malonyl-CoA. ATP + Acetyl-CoA + HCO3- <=> ADP + Orthophosphate + Malonyl-CoA (R00742, EC 6.4.1.2). Catalysed by acetyl-CoA carboxylase, biotin carboxylase subunit: JO391_15495, accC (JO391_07550); acetyl-CoA carboxylase carboxyl transferase subunit alpha: JO391_14920; acetyl-CoA carboxylase carboxyl transferase subunit beta: JO391_15545; acetyl-CoA carboxylase biotin carboxyl carrier protein: accB (JO391_15490), accB (JO391_07545).
  Acetyl-CoA <=> Acetate. Acetyl-CoA + Propanoate <=> Acetate + Propanoyl-CoA (R00928, EC 2.8.3.1). Catalysed by propionate CoA-transferase: JO391_02835.
  Acetyl-CoA => alpha-Isopropylmalate. alpha-Isopropylmalate + CoA <=> Acetyl-CoA + 3-Methyl-2-oxobutanoic acid + H2O (R01213, EC 2.3.3.13). Catalysed by 2-isopropylmalate synthase: JO391_01415, JO391_02500.
  Oxaloacetate <=> Phosphoenolpyruvate. ATP + Oxaloacetate <=> ADP + Phosphoenolpyruvate + CO2 (R00341, EC 4.1.1.49). Catalysed by phosphoenolpyruvate carboxykinase (ATP): JO391_18635.
  Phosphoenolpyruvate => Pyruvate. Nucleoside triphosphate + Pyruvate <=> NDP + Phosphoenolpyruvate (R02320, EC 2.7.1.40). Catalysed by pyruvate kinase: pyk, JO391_07455.
  Oxaloacetate => Pyruvate. Oxaloacetate + 2 Sodium cation <=> Pyruvate + CO2 + 2 Sodium cation (R12212, EC 7.2.4.2). Catalysed by oxaloacetate decarboxylase (Na+ extruding) subunit alpha: JO391_15500.
  (S)-Malate <=> Fumarate. (S)-Malate <=> Fumarate + H2O (R01082, EC 4.2.1.2). Catalysed by fumarate hydratase, class II: fumC (JO391_03575).
  (S)-Lactate => Pyruvate. (S)-Lactate + 2 Ferricytochrome c <=> Pyruvate + 2 Ferrocytochrome c + 2 H+ (R00196, EC 1.1.2.3). Catalysed by L-lactate dehydrogenase (cytochrome): JO391_10990.
  (S)-Lactate <=> Pyruvate. (S)-Lactate + NAD+ <=> Pyruvate + NADH + H+ (R00703, EC 1.1.1.27). Catalysed by L-lactate dehydrogenase: JO391_01940.
  Acetaldehyde <=> Acetate. Acetaldehyde + NAD+ + H2O <=> Acetate + NADH + H+ (R00710, EC 1.2.1.3). Catalysed by aldehyde dehydrogenase (NAD+): JO391_16280, JO391_10340, JO391_10905, JO391_11070.
  Acetaldehyde <=> Acetate. Acetaldehyde + NADP+ + H2O <=> Acetate + NADPH + H+ (R00711, EC 1.2.1.-). Catalysed by aldehyde dehydrogenase: JO391_05210.
  Ethanol <=> Acetaldehyde. Ethanol + NAD+ <=> Acetaldehyde + NADH + H+ (R00754, EC 1.1.1.1). Catalysed by S-(hydroxymethyl)glutathione dehydrogenase / alcohol dehydrogenase: JO391_15525.
  (R)-S-Lactoylglutathione => (R)-Lactate. (R)-S-Lactoylglutathione + H2O <=> Glutathione + (R)-Lactate (R01736, EC 3.1.2.6). Catalysed by hydroxyacylglutathione hydrolase: gloB (JO391_12565).
  (R)-Lactaldehyde <=> Methylglyoxal. (R)-Lactaldehyde + NAD+ <=> Methylglyoxal + NADH + H+ (R02527, EC 1.1.1.79). Catalysed by glyoxylate/hydroxypyruvate reductase: JO391_01380.
  (R)-S-Lactoylglutathione <=> Methylglyoxal. (R)-S-Lactoylglutathione <=> Glutathione + Methylglyoxal (R02530, EC 4.4.1.5). Catalysed by lactoylglutathione lyase: JO391_02145.

Name of this pathway: Pyruvate metabolism - Neotabrizicola shimadae
KEGG pathway nsm00620
Class: Metabolism > Carbohydrate metabolism

## Modules complete in this genome
  Pyruvate oxidation, pyruvate => acetyl-CoA (M00307)
  CAM (Crassulacean acid metabolism), light (M00169)
